Organism: Sphingomonas psychrotolerans. Proteins placed by automatic annotation (unreviewed entries).

Sub-pathway: L-valine from pyruvate
Step 1 of 4: acetolactate synthase (EC 2.2.1.6). Genes: CVN68_01045 (A0A2K8MA39), CVN68_01040 (A0A2K8MHV6)
  2 pyruvate + H(+) = (2S)-2-acetolactate + CO2 [RHEA:25249]
Step 2 of 4: ketol-acid reductoisomerase (NADP(+)) (EC 1.1.1.86); ketol-acid reductoisomerase [NAD(P)(+)] (EC 1.1.1.383). Genes: ilvC (CVN68_01035, A0A2K8MA45)
  (2R)-2,3-dihydroxy-3-methylbutanoate + NADP(+) = (2S)-2-acetolactate + NADPH + H(+) [RHEA:22068]
  (2R,3R)-2,3-dihydroxy-3-methylpentanoate + NADP(+) = (S)-2-ethyl-2-hydroxy-3-oxobutanoate + NADPH + H(+) [RHEA:13493]
Step 3 of 4: dihydroxy-acid dehydratase (EC 4.2.1.9). Genes: ilvD (CVN68_03905, A0A2K8MNS4)
  (2R,3R)-2,3-dihydroxy-3-methylpentanoate = (S)-3-methyl-2-oxopentanoate + H2O [RHEA:27694]
  (2R)-2,3-dihydroxy-3-methylbutanoate = 3-methyl-2-oxobutanoate + H2O [RHEA:24809]
Step 4 of 4: branched-chain-amino-acid transaminase (EC 2.6.1.42). Genes: CVN68_20325 (A0A2K8MJF6)
  L-isoleucine + 2-oxoglutarate = (S)-3-methyl-2-oxopentanoate + L-glutamate [RHEA:24801]
  L-valine + 2-oxoglutarate = 3-methyl-2-oxobutanoate + L-glutamate [RHEA:24813]
  L-leucine + 2-oxoglutarate = 4-methyl-2-oxopentanoate + L-glutamate [RHEA:18321]

Pathway: L-valine biosynthesis (amino-acid biosynthesis) in Sphingomonas psychrotolerans.
